Lipid IV(A) biosynthesis in Campylobacter blaseri

Class: Glycolipid biosynthesis. Proteins placed by automatic annotation (unreviewed entries).

Sub-pathway: lipid IV(A) from (3R)-3-hydroxytetradecanoyl-[acyl-carrier-protein] and UDP-N-acetyl-alpha-D-glucosamine
Step 2 of 6: UDP-3-O-acyl-N-acetylglucosamine deacetylase (EC 3.5.1.108). Genes: lpxC (CQ405_07220, A0A2P8QZA3)
  a UDP-3-O-[(3R)-3-hydroxyacyl]-N-acetyl-alpha-D-glucosamine + H2O = a UDP-3-O-[(3R)-3-hydroxyacyl]-alpha-D-glucosamine + acetate [RHEA:67816]
Step 6 of 6: tetraacyldisaccharide 4'-kinase (EC 2.7.1.130). Genes: lpxK (CQ405_02265, A0A2P8R251)
  a lipid A disaccharide + ATP = a lipid IVA + ADP + H(+) [RHEA:67840]
